Pyridoxal 5'-phosphate salvage in Nipponia nippon

Class: Cofactor metabolism. Proteins placed by automatic annotation (unreviewed entries).

Sub-pathway: pyridoxal 5'-phosphate from pyridoxal
Step 1 of 1: pyridoxal kinase (EC 2.7.1.35). Genes: Y956_10271 (A0A091VX56)
  pyridoxal + ATP = pyridoxal 5'-phosphate + ADP + H(+) [RHEA:10224]
  pyridoxamine + ATP = pyridoxamine 5'-phosphate + ADP + H(+) [RHEA:25104]
  pyridoxine + ATP = pyridoxine 5'-phosphate + ADP + H(+) [RHEA:25108]

Sub-pathway: pyridoxal 5'-phosphate from pyridoxine 5'-phosphate
Step 1 of 1: pyridoxal 5'-phosphate synthase (EC 1.4.3.5). Genes: Y956_11194 (A0A091V0W2)
  pyridoxine 5'-phosphate + O2 = pyridoxal 5'-phosphate + H2O2 [RHEA:15149]
  pyridoxamine 5'-phosphate + O2 + H2O = pyridoxal 5'-phosphate + H2O2 + NH4(+) [RHEA:15817]
